Glycogen biosynthesis in Streptomyces echinatus

Class: Glycan biosynthesis. Proteins placed by automatic annotation (unreviewed entries).

Member: glucose-1-phosphate adenylyltransferase (EC 2.7.7.27). Genes: glgC (FHS34_003782, A0A7W9PUM6)
  alpha-D-glucose 1-phosphate + ATP + H(+) = ADP-alpha-D-glucose + diphosphate [RHEA:12120]
Member: maltokinase (EC 2.7.1.175). Genes: FHS34_000918 (A0A7W9PPS7), FHS34_004916 (A0A7W9USF2)
  D-maltose + ATP = alpha-maltose 1-phosphate + ADP + H(+) [RHEA:31915]
Other members. Genes: glgB (FHS34_000919, A0A7W9PPC0), glgB (FHS34_004915, A0A7W9USW5)
